Organism: Bradyrhizobium rifense. Proteins placed by automatic annotation (unreviewed entries).

Sub-pathway: 2-amino-4-hydroxy-6-hydroxymethyl-7,8-dihydropteridine diphosphate from 7,8-dihydroneopterin triphosphate
Step 3 of 4: dihydroneopterin aldolase (EC 4.1.2.25). Genes: folB (FXB40_33215, A0A5D3K3S9)
  7,8-dihydroneopterin = 6-hydroxymethyl-7,8-dihydropterin + glycolaldehyde [RHEA:10540]

Sub-pathway: 7,8-dihydrofolate from 2-amino-4-hydroxy-6-hydroxymethyl-7,8-dihydropteridine diphosphate and 4-aminobenzoate
Step 1 of 2: dihydropteroate synthase (EC 2.5.1.15). Genes: folP (FXB40_33210, A0A5D3K707)
  (7,8-dihydropterin-6-yl)methyl diphosphate + 4-aminobenzoate = 7,8-dihydropteroate + diphosphate [RHEA:19949]
Step 2 of 2: tetrahydrofolate synthase (EC 6.3.2.17); dihydrofolate synthase (EC 6.3.2.12). Genes: FXB40_17560 (A0A5D3KGD2)
  (6S)-5,6,7,8-tetrahydrofolyl-(gamma-L-Glu)(n) + L-glutamate + ATP = (6S)-5,6,7,8-tetrahydrofolyl-(gamma-L-Glu)(n+1) + ADP + phosphate + H(+) [RHEA:10580]
  7,8-dihydropteroate + L-glutamate + ATP = 7,8-dihydrofolate + ADP + phosphate + H(+) [RHEA:23584]
  10-formyltetrahydrofolyl-(gamma-L-Glu)(n) + L-glutamate + ATP = 10-formyltetrahydrofolyl-(gamma-L-Glu)(n+1) + ADP + phosphate + H(+) [RHEA:51904]
  (6R)-5,10-methylenetetrahydrofolyl-(gamma-L-Glu)(n) + L-glutamate + ATP = (6R)-5,10-methylenetetrahydrofolyl-(gamma-L-Glu)(n+1) + ADP + phosphate + H(+) [RHEA:51912]

Sub-pathway: 5,6,7,8-tetrahydrofolate from 7,8-dihydrofolate
Step 1 of 1: dihydrofolate reductase (EC 1.5.1.3). Genes: FXB40_30755 (A0A5D3K620)
  (6S)-5,6,7,8-tetrahydrofolate + NADP(+) = 7,8-dihydrofolate + NADPH + H(+) [RHEA:15009]

Not placed at a step:
Other members. Genes: folK (FXB40_33220, A0A5D3K542)

Pathway: tetrahydrofolate biosynthesis (cofactor biosynthesis) in Bradyrhizobium rifense.
